A KEGG organism pathway
Organism: Haemophilus parahaemolyticus (Prokaryotes > Bacteria > other Gammaproteobacteria > Haemophilus)
Derived from the reference map by orthology, which does not show that the pathway is active here.

Reactions:
* Propenoyl-CoA <=> 3-Hydroxypropionyl-CoA. 3-Hydroxypropionyl-CoA <=> Propenoyl-CoA + H2O (R03045, EC 4.2.1.17). Catalysed by 3-hydroxyacyl-CoA dehydrogenase / enoyl-CoA hydratase / 3-hydroxybutyryl-CoA epimerase: E5Q53_02760.
* Propanoyl phosphate <=> Propanoyl-CoA. Propanoyl-CoA + Orthophosphate <=> Propanoyl phosphate + CoA (R00921, EC 2.3.1.8). Catalysed by phosphate acetyltransferase: E5Q53_00430.
* Enzyme N6-(dihydrolipoyl)lysine => Enzyme N6-(lipoyl)lysine. Enzyme N6-(dihydrolipoyl)lysine + NAD+ <=> Enzyme N6-(lipoyl)lysine + NADH + H+ (R07618, EC 1.8.1.4). Catalysed by dihydrolipoyl dehydrogenase: lpdA (E5Q53_01155).
* Propanoate <=> Propanoyl phosphate. ATP + Propanoate <=> ADP + Propanoyl phosphate (R01353, EC 2.7.2.1). Catalysed by acetate kinase: E5Q53_00425.
* Acetyl-CoA => Malonyl-CoA. ATP + Acetyl-CoA + HCO3- <=> ADP + Orthophosphate + Malonyl-CoA (R00742, EC 6.4.1.2). Catalysed by acetyl-CoA carboxylase, biotin carboxylase subunit: accC (E5Q53_06480); acetyl-CoA carboxylase carboxyl transferase subunit alpha: accA (E5Q53_04705); acetyl-CoA carboxylase carboxyl transferase subunit beta: accD (E5Q53_09475); acetyl-CoA carboxylase biotin carboxyl carrier protein: E5Q53_06475.
* Succinate <=> Succinyl-CoA. ATP + Succinate + CoA <=> ADP + Orthophosphate + Succinyl-CoA (R00405, EC 6.2.1.5). Catalysed by succinyl-CoA synthetase alpha subunit: sucD (E5Q53_08990); succinyl-CoA synthetase beta subunit: sucC (E5Q53_08985).
* Glycerone phosphate => Methylglyoxal. Glycerone phosphate <=> Methylglyoxal + Orthophosphate (R01016, EC 4.2.3.3). Catalysed by methylglyoxal synthase: mgsA (E5Q53_07080).
* Propane-1,2-diol <=> (S)-Lactaldehyde. Propane-1,2-diol + NAD+ <=> (S)-Lactaldehyde + NADH + H+ (R02257, EC 1.1.1.77). Catalysed by lactaldehyde reductase: fucO (E5Q53_06060).

Name of this pathway: Propanoate metabolism - Haemophilus parahaemolyticus
KEGG pathway hpaa00640
Class: Metabolism > Carbohydrate metabolism
